Organism: Magnolia biondii
Source: MapMan bin assignment (PLAZA 5.0)

Subunit alpha (4):
MBI02_g10556_MAGBIO, MBI02_g26436_MAGBIO, MBI04_g19003_MAGBIO, MBI11_g01738_MAGBIO

Subunit beta (2):
MBI03_g22262_MAGBIO MBI06_g19435_MAGBIO

MapMan bin: Protein homeostasis > protein quality control > ribosome-associated chaperone activities > NAC chaperone heterodimer
Identifier: 19.1.2.1
Parent bin: Protein homeostasis > protein quality control > ribosome-associated chaperone activities
Child terms with annotated genes: Protein homeostasis > protein quality control > ribosome-associated chaperone activities > NAC chaperone heterodimer > subunit alpha (4); Protein homeostasis > protein quality control > ribosome-associated chaperone activities > NAC chaperone heterodimer > subunit beta (2)
